Pathway: Oxytocin signaling pathway - Lynx rufus (bobcat)
KEGG pathway lruf04921
Organism: Lynx rufus (bobcat) (Eukaryotes > Animals > Mammals > Carnivora)
Projected from a reference pathway through KEGG orthologs, so not all of it need apply to this organism.
Class: Organismal Systems > Endocrine system

Interactions and regulation (reference wiring, genes placed by orthology)
  Key: -> activation, -| inhibition, => induced expression, =| repressed expression, --- binding, -+- dissociation, ..> indirect effect, -/- lost interaction, ... state change.
  MAP2K5 -> MAPK7 (phosphorylation)
  MAPK7 => PTGS2; MEF2C; JUN; CCND1; FOS; ELK1
  OXT -> OXTR
  OXTR -> 124528694 [GNAQ]; GNAS/124503255 [GNAS]; GNAI3 group (GNAI3, GNAI2, GNAI1, GNAO1); CACNA1C group (CACNA1C, CACNA1D, CACNA1F, CACNA1S, CACNB1, CACNB2, CACNB3, CACNB4, CACNA2D1, CACNA2D2, CACNA2D3, CACNA2D4, CACNG1, CACNG2, CACNG3, CACNG4, CACNG5, CACNG6, CACNG7, CACNG8)
  OXTR -> RHOA (indirect effect)
  124528694 [GNAQ] -> HRAS/KRAS/NRAS; PLCB4 group (PLCB4, PLCB1, PLCB3, PLCB2)
  124528694 [GNAQ] -| KCNJ2/KCNJ12/KCNJ14
  HRAS/KRAS/NRAS -> RAF1
  RAF1 -> MAP2K1/MAP2K2 (phosphorylation)
  MAP2K1/MAP2K2 -> MAPK3/MAPK1 (phosphorylation)
  MAPK3/MAPK1 -> PLA2G4F group (PLA2G4F, PLA2G4D, PLA2G4E, PLA2G4B, PLA2G4A) (phosphorylation)
  MAPK3/MAPK1 => PTGS2; MEF2C; JUN; CCND1; FOS; ELK1
  PLA2G4F group -> Arachidonate
  PLCB4 group -> Diacylglycerol; D-myo-Inositol 1,4,5-trisphosphate
  D-myo-Inositol 1,4,5-trisphosphate -> ITPR1/ITPR2/ITPR3
  Diacylglycerol -> PRKCA/PRKCB/PRKCG
  PRKCA/PRKCB/PRKCG -> CD38; EEF2K
  PRKCA/PRKCB/PRKCG -> RAF1 (phosphorylation)
  CD38 -> Cyclic ADP-ribose
  Cyclic ADP-ribose -> TRPM2; RYR1/RYR2/RYR3
  EEF2K -| EEF2 (phosphorylation)
  RHOA -> ROCK1/ROCK2
  ROCK1/ROCK2 -| PPP1CB group (PPP1CB, PPP1CA, PPP1CC, PPP1R12A, PPP1R12C, 124510019 [PPP1R12B]) (phosphorylation)
  PPP1CB group -> MYL6/MYL6B/MYL9 (dephosphorylation)
  GNAI3 group -> KCNJ3 group (KCNJ3, KCNJ6, KCNJ9, KCNJ5)
  GNAI3 group -| ADCY1 group (ADCY1, ADCY2, ADCY3, ADCY4, ADCY5, ADCY6, ADCY7, ADCY8, ADCY9)
  GNAI3 group -> PLCB4 group; PIK3CG; SRC (indirect effect)
  ADCY1 group -> 3',5'-Cyclic AMP
  3',5'-Cyclic AMP -> PRKACB/PRKACA
  PIK3CG -> EGFR (indirect effect)
  EGFR -> MAPK3/MAPK1 (indirect effect)
  MAPK3/MAPK1 => CDKN1A
  PLCB4 group -> EGFR (indirect effect)
  SRC -> EGFR (indirect effect)
  GNAS/124503255 [GNAS] -> ADCY1 group
  Calcium cation -> PRKCA/PRKCB/PRKCG; CALM2 group (CALM2, CALML4, CALM3, CALM1, CALML6, 124502502 [CALM], 124502628 [CALM])
  CALM2 group -> PPP3CB group (PPP3CB, PPP3CA, PPP3CC, PPP3R2, PPP3R1); CAMKK2; CAMK1D group (CAMK1D, CAMK1G, CAMK1, CAMK2G, CAMK2D, CAMK2A, CAMK2B, CAMK4); MYLK2/MYLK3/MYLK
  PPP3CB group -> NFATC1 group (NFATC1, NFATC2, NFATC3, NFATC4) (dephosphorylation)
  NFATC1 group => PTGS2; RGS2; RCAN1
  CAMK1D group -> NOS3
  NOS3 -> Nitric oxide
  Nitric oxide -> GUCY1A1
  GUCY1A1 -> 3',5'-Cyclic GMP
  CAMKK2 -> PRKAA2 group (PRKAA2, PRKAA1, PRKAB2, PRKAB1, PRKAG1, PRKAG3, PRKAG2)
  MYLK2/MYLK3/MYLK -> MYL6/MYL6B/MYL9 (phosphorylation)
  NPPA -> NPR1/NPR2
  NPR1/NPR2 -> 3',5'-Cyclic GMP
  ACTB/ACTG1 --- MYL6/MYL6B/MYL9

Genes
  MYLK2 (124504387): myosin light chain kinase 2, skeletal/cardiac muscle [K00907; EC 2.7.11.18]
  MYLK3 (124511824): myosin light chain kinase 3-like isoform X1 [K00907; EC 2.7.11.18]
  MYLK (124526284): myosin light chain kinase, smooth muscle isoform X1 [K00907; EC 2.7.11.18]
  CD38 (124520126): ADP-ribosyl cyclase 1 [K01242; EC 3.2.2.6, 2.4.99.20]
  124502502: calmodulin-like protein 3 [K02183]
  124502628: calmodulin-like [K02183]
  CALM2 (124503379): calmodulin-1 [K02183]
  CALML4 (124508455): LOW QUALITY PROTEIN: calmodulin-like protein 4 [K02183]
  CALM3 (124510996): calmodulin-1 [K02183]
  CALM1 (124512578): calmodulin-1 [K02183]
  CALML6 (124514424): LOW QUALITY PROTEIN: calmodulin-like protein 6 [K02183]
  PRKCA (124513500): protein kinase C alpha type isoform X1 [K02677; EC 2.7.11.13]
  HRAS (124527565): GTPase HRas [K02833]
  EEF2 (124523185): elongation factor 2 [K03234]
  OXTR (124524993): oxytocin receptor [K04229]
  PRKACB (124514583): cAMP-dependent protein kinase catalytic subunit beta isoform X1 [K04345; EC 2.7.11.11]
  PRKACA (124524048): cAMP-dependent protein kinase catalytic subunit alpha isoform X1 [K04345; EC 2.7.11.11]
  PPP3CB (124506908): serine/threonine-protein phosphatase 2B catalytic subunit [K04348; EC 3.1.3.16]
  PPP3CA (124519949): serine/threonine-protein phosphatase 2B catalytic subunit [K04348; EC 3.1.3.16]
  PPP3CC (124521006): serine/threonine-protein phosphatase 2B catalytic subunit [K04348; EC 3.1.3.16]
  EGFR (124523868): epidermal growth factor receptor isoform X1 [K04361; EC 2.7.10.1]
  RAF1 (124523760): RAF proto-oncogene serine/threonine-protein kinase isoform X1 [K04366; EC 2.7.11.1]
  MAP2K1 (124508471): dual specificity mitogen-activated protein kinase kinase 1 [K04368; EC 2.7.12.2]
  MAP2K2 (124524782): dual specificity mitogen-activated protein kinase kinase 2 isoform X1 [K04369; EC 2.7.12.2]
  MAPK3 (124517731): mitogen-activated protein kinase 3 isoform X1 [K04371; EC 2.7.11.24]
  MAPK1 (124519861): mitogen-activated protein kinase 1 [K04371; EC 2.7.11.24]
  ELK1 (124509494): ETS domain-containing protein Elk-1 [K04375]
  FOS (124512631): proto-oncogene protein c-fos [K04379]
  NFATC1 (124516980): nuclear factor of activated T-cells, cytoplasmic 1 [K04446]
  JUN (124516273): transcription factor AP-1 [K04448]
  MEF2C (124518869): MADS-box transcription enhancer factor 2C [K04454]
  MAP2K5 (124508459): dual specificity mitogen-activated protein kinase kinase 5 isoform X1 [K04463; EC 2.7.12.2]
  MAPK7 (124519580): mitogen-activated protein kinase 7 [K04464; EC 2.7.11.24]
  CCND1 (124506147): G1/S-specific cyclin-D1 [K04503]
  RHOA (124523904): Ras homolog gene family, member A [K04513]
  ROCK1 (124517572): rho-associated protein kinase 1 isoform X1 [K04514; EC 2.7.11.39]
  CAMK2G (124506916): calcium/calmodulin-dependent protein kinase type II subunit gamma isoform X1 [K04515; EC 2.7.11.17]
  CAMK2D (124520612): calcium/calmodulin-dependent protein kinase type II subunit delta isoform X1 [K04515; EC 2.7.11.17]
  CAMK2A (124521364): calcium/calmodulin-dependent protein kinase type II subunit alpha-like [K04515; EC 2.7.11.17]
  CAMK2B (124524655): calcium/calmodulin-dependent protein kinase type II subunit beta [K04515; EC 2.7.11.17]
  GNAO1 (124511323): guanine nucleotide-binding protein G(o) subunit alpha-like [K04534]
  GNAI3 (124514443): guanine nucleotide-binding protein G(i) subunit alpha [K04630]
  GNAI2 (124523010): guanine nucleotide-binding protein G(i) subunit alpha [K04630]
  GNAI1 (124524167): guanine nucleotide-binding protein G(i) subunit alpha [K04630]
  GNAS (124503012): guanine nucleotide-binding protein G(s) subunit alpha [K04632]
  124503255: guanine nucleotide-binding protein G(s) subunit alpha [K04632]
  124528694: guanine nucleotide-binding protein G(q) subunit alpha [K04634]
  CACNA1C (124501399): voltage-dependent calcium channel L type alpha-1C [K04850]
  CACNA1D (124522821): voltage-dependent calcium channel L type alpha-1D [K04851]
  CACNA1F (124509536): voltage-dependent calcium channel L type alpha-1F [K04853]
  CACNA1S (124510409): voltage-dependent calcium channel L type alpha-1S [K04857]
  CACNA2D1 (124524101): voltage-dependent calcium channel alpha-2/delta-1 [K04858]
  CACNA2D2 (124523933): voltage-dependent calcium channel alpha-2/delta-2 [K04859]
  CACNA2D3 (124524409): voltage-dependent calcium channel alpha-2/delta-3 [K04860]
  CACNA2D4 (124502050): voltage-dependent calcium channel alpha-2/delta-4 [K04861]
  CACNB1 (124512883): voltage-dependent calcium channel beta-1 [K04862]
  CACNB2 (124501064): voltage-dependent calcium channel beta-2 [K04863]
  CACNB3 (124502293): voltage-dependent calcium channel beta-3 [K04864]
  CACNB4 (124515448): voltage-dependent calcium channel beta-4 [K04865]
  CACNG1 (124512853): voltage-dependent calcium channel gamma-1 [K04866]
  CACNG2 (124502445): voltage-dependent calcium channel gamma-2 [K04867]
  CACNG3 (124518087): voltage-dependent calcium channel gamma-3 [K04868]
  CACNG4 (124512781): voltage-dependent calcium channel gamma-4 [K04869]
  CACNG5 (124512784): voltage-dependent calcium channel gamma-5 [K04870]
  CACNG6 (124527727): voltage-dependent calcium channel gamma-6 [K04871]
  CACNG7 (124527728): voltage-dependent calcium channel gamma-7 [K04872]
  CACNG8 (124527797): voltage-dependent calcium channel gamma-8 [K04873]
  ITPR1 (124522957): inositol 1,4,5-triphosphate receptor type 1 [K04958]
  ITPR2 (124501326): inositol 1,4,5-triphosphate receptor type 2 [K04959]
  ITPR3 (124528059): inositol 1,4,5-triphosphate receptor type 3 [K04960]
  RYR1 (124511751): ryanodine receptor 1 [K04961]
  RYR2 (124518647): ryanodine receptor 2 [K04962]
  RYR3 (124508737): ryanodine receptor 3 [K04963]
  TRPM2 (124526232): transient receptor potential cation channel subfamily M member 2 [K04977; EC 3.6.1.13]
  KCNJ2 (124513472): potassium inwardly-rectifying channel subfamily J member 2 [K04996]
  KCNJ3 (124516578): G protein-activated inward rectifier potassium channel 1 [K04997]
  KCNJ5 (124505372): G protein-activated inward rectifier potassium channel 4 [K04999]
  KCNJ6 (124527316): G protein-activated inward rectifier potassium channel 2 [K05000]
  KCNJ9 (124521864): G protein-activated inward rectifier potassium channel 3 [K05002]
  KCNJ12 (124519493): potassium inwardly-rectifying channel subfamily J member 12/18 [K05005]
  KCNJ14 (124510949): potassium inwardly-rectifying channel subfamily J member 14 [K05007]
  OXT (124504187): oxytocin-neurophysin 1 [K05243]
  ACTB (124519153): actin, cytoplasmic 1 [K05692]
  ACTG1 (124522513): actin, cytoplasmic 2 [K05692]
  SRC (124504000): proto-oncogene tyrosine-protein kinase Src [K05704; EC 2.7.10.2]
  PLCB4 (124503791): phosphatidylinositol phospholipase C, beta [K05858; EC 3.1.4.11]
  PLCB1 (124503878): phosphatidylinositol phospholipase C, beta [K05858; EC 3.1.4.11]
  PLCB3 (124505119): phosphatidylinositol phospholipase C, beta [K05858; EC 3.1.4.11]
  PLCB2 (124508712): phosphatidylinositol phospholipase C, beta [K05858; EC 3.1.4.11]
  CAMK4 (124519754): calcium/calmodulin-dependent protein kinase type IV [K05869; EC 2.7.11.17]
  PPP3R2 (124502506): serine/threonine-protein phosphatase 2B regulatory subunit [K06268]
  PPP3R1 (124504103): serine/threonine-protein phosphatase 2B regulatory subunit [K06268]
  PPP1CB (124502925): serine\/threonine-protein phosphatase PP1-beta catalytic subunit [K06269; EC 3.1.3.16]
  PPP1CA (124504709): serine\/threonine-protein phosphatase PP1-alpha catalytic subunit [K06269; EC 3.1.3.16]
  PPP1CC (124518235): serine\/threonine-protein phosphatase PP1-gamma catalytic subunit [K06269; EC 3.1.3.16]
  PPP1R12A (124501034): protein phosphatase 1 regulatory subunit 12A isoform X1 [K06270]
  CDKN1A (124528296): cyclin-dependent kinase inhibitor 1A [K06625]
  PRKAA2 (124515130): 5'-AMP-activated protein kinase catalytic subunit alpha-2 isoform X1 [K07198; EC 2.7.11.31]
  PRKAA1 (124521983): 5'-AMP-activated protein kinase catalytic subunit alpha-1 isoform X1 [K07198; EC 2.7.11.31]
  PRKAB2 (124515471): 5'-AMP-activated protein kinase, regulatory beta subunit [K07199]
  PRKAB1 (124518202): 5'-AMP-activated protein kinase, regulatory beta subunit [K07199]
  PRKAG1 (124501542): 5'-AMP-activated protein kinase, regulatory gamma subunit [K07200]
  PRKAG3 (124515810): 5'-AMP-activated protein kinase, regulatory gamma subunit [K07200]
  PRKAG2 (124522961): 5'-AMP-activated protein kinase, regulatory gamma subunit [K07200]
  CAMKK2 (124518313): calcium/calmodulin-dependent protein kinase kinase 2 isoform X1 [K07359; EC 2.7.11.17]
  KRAS (124502703): GTPase KRas [K07827]
  NRAS (124516245): GTPase NRas [K07828]
  ADCY1 (124524637): adenylate cyclase 1 [K08041; EC 4.6.1.1]
  ADCY2 (124508049): adenylate cyclase 2 [K08042; EC 4.6.1.1]
  ADCY3 (124503617): adenylate cyclase 3 [K08043; EC 4.6.1.1]
  ADCY4 (124508863): adenylate cyclase 4 [K08044; EC 4.6.1.1]
  ADCY5 (124526579): adenylate cyclase 5 [K08045; EC 4.6.1.1]
  ADCY6 (124501854): adenylate cyclase 6 [K08046; EC 4.6.1.1]
  ADCY7 (124511307): adenylate cyclase 7 [K08047; EC 4.6.1.1]
  ADCY8 (124507481): adenylate cyclase 8 [K08048; EC 4.6.1.1]
  ADCY9 (124517827): adenylate cyclase 9 [K08049; EC 4.6.1.1]
  EEF2K (124517886): eukaryotic elongation factor 2 kinase [K08292; EC 2.7.11.20]
  CAMK1D (124502558): calcium/calmodulin-dependent protein kinase type 1D isoform X1 [K08794; EC 2.7.11.17]
  CAMK1G (124510419): calcium/calmodulin-dependent protein kinase type 1G [K08794; EC 2.7.11.17]
  CAMK1 (124523178): calcium/calmodulin-dependent protein kinase type 1 isoform X1 [K08794; EC 2.7.11.17]
  PTGS2 (124510169): prostaglandin-endoperoxide synthase 2 [K11987; EC 1.14.99.1]
  GUCY1A1 (124520084): guanylate cyclase soluble subunit alpha-1 isoform X1 [K12318; EC 4.6.1.2]
  NPR1 (124521832): atrial natriuretic peptide receptor 1 [K12323; EC 4.6.1.2]
  NPR2 (124526032): atrial natriuretic peptide receptor 2 isoform X1 [K12324; EC 4.6.1.2]
  124510019: protein phosphatase 1 regulatory subunit 12B-like [K12329]
  NPPA (124514414): natriuretic peptide A [K12334]
  MYL6 (124501081): myosin light polypeptide 6 [K12751]
  MYL6B (124501082): myosin light chain 6B [K12751]
  MYL9 (124503723): myosin regulatory light polypeptide 9 isoform X1 [K12755]
  NOS3 (124524465): nitric-oxide synthase, endothelial [K13242; EC 1.14.13.39]
  PLA2G4F (124508080): cytosolic phospholipase A2 [K16342; EC 3.1.1.4]
  PLA2G4D (124508081): cytosolic phospholipase A2 [K16342; EC 3.1.1.4]
  PLA2G4E (124508082): cytosolic phospholipase A2 [K16342; EC 3.1.1.4]
  PLA2G4B (124508682): cytosolic phospholipase A2 [K16342; EC 3.1.1.4]
  PLA2G4A (124510174): cytosolic phospholipase A2 [K16342; EC 3.1.1.4]
  NFATC2 (124502945): nuclear factor of activated T-cells, cytoplasmic 2 [K17332]
  NFATC3 (124511421): nuclear factor of activated T-cells, cytoplasmic 3 [K17333]
  NFATC4 (124508199): nuclear factor of activated T-cells, cytoplasmic 4 [K17334]
  ROCK2 (124504219): rho-associated protein kinase 2 [K17388; EC 2.7.11.39]
  PPP1R12C (124527723): protein phosphatase 1 regulatory subunit 12C isoform X1 [K17457]
  RCAN1 (124526605): calcipressin-1 [K17901]
  RGS2 (124509949): regulator of G-protein signaling 2 [K18154]
  PRKCB (124517730): protein kinase C beta type isoform X1 [K19662; EC 2.7.11.13]
  PRKCG (124527789): protein kinase C gamma type [K19663; EC 2.7.11.13]
  PIK3CG (124524498): phosphatidylinositol-4,5-bisphosphate 3-kinase catalytic subunit gamma [K21289; EC 2.7.1.153]
